One subsystem of EMBL GEMs Streptomyces scabrisporus DSM 41855, a genome-scale metabolic model of Streptomyces scabrisporus DSM 41855: 10 reactions and 9 genes.
The model file names no subsystems; reactions are grouped by the subsystem or pathway that their identifiers have in BiGG, VMH, KEGG or MetaCyc, so a group may be only a fragment of its pathway.

- Coenzyme A + H2O => 2 H+ + Pantetheine 4'-phosphate + Adenosine 3',5'-bisphosphate in the cytosol. Acyl Carrier Protein Synthase (EC 3.6.1.-), encoded by WP_020554922.1.
- Chorismate + H+ + IMP + Phosphoenolpyruvate => CO2 + 2 Phosphate + Pyruvate + Futalosine in the cytosol. Futalosine synthase, encoded by WP_020549355.1.
- H2O + Futalosine => Hypoxanthine + De-hypoxanthine futalosine in the cytosol. Futalosine hydrolase (EC 3.2.2.26), encoded by WP_020556828.1.
- 2 S-Adenosyl-L-methionine + 2 Flavodoxin reduced + De-hypoxanthine futalosine => 2 5'-Deoxyadenosine + 2 Flavodoxin semi oxidized + 2 L-Methionine + Cyclic de-hypoxanthine futalosine in the cytosol. Dehypoxanthinylfutalosine cyclase, encoded by WP_020549354.1 or WP_020556506.1.
- Cyclic de-hypoxanthine futalosine => 1,4-Dihydroxy-2-naphthoate + D-Glyceraldehyde in the cytosol. 1,4-dihydroxy-6-naphthoate synthase, encoded by WP_020556829.1.
- 4-Amino-5-hydroxymethyl-2-methylpyrimidine + CTP => 4-Amino-2-methyl-5-phosphomethylpyrimidine + CDP + H+ in the cytosol. Hydroxymethylpyrimidine kinase (CTP), encoded by WP_026218809.1.
- 4-Amino-5-hydroxymethyl-2-methylpyrimidine + UTP => 4-Amino-2-methyl-5-phosphomethylpyrimidine + H+ + UDP in the cytosol. Hydroxymethylpyrimidine kinase (UTP), encoded by WP_026218809.1.
- 4-Amino-5-hydroxymethyl-2-methylpyrimidine + GTP => 4-Amino-2-methyl-5-phosphomethylpyrimidine + GDP + H+ in the cytosol. Hydroxymethylpyrimidine kinase (GTP), encoded by WP_026218809.1.
- 2-C-methyl-D-erythritol 2,4-cyclodiphosphate + H+ + Ferredoxin (reduced form 4:2) => 1-hydroxy-2-methyl-2-(E)-butenyl 4-diphosphate + H2O + Ferredoxin (oxidized form 4:2) in the cytosol. 2C-methyl-D-erythritol 2,4 cyclodiphosphate dehydratase, encoded by WP_020553108.1.
- D-4'-Phosphopantothenate + CTP + L-Cysteine => N-((R)-4-Phosphopantothenoyl)-L-cysteine + CDP + H+ + Phosphate in the cytosol. Phosphopantothenate-cysteine ligase (EC 6.3.2.5), encoded by WP_040876873.1.

Genes: WP_020554922.1, WP_020556829.1, WP_020549354.1, WP_020556506.1, WP_020556828.1, WP_020549355.1, WP_026218809.1, WP_020553108.1, WP_040876873.1

Subsystem: Vitamins and Cofactor Biosynthesis